Protein biosynthesis > ribosome biogenesis > small ribosomal subunit (SSU) > SSU processome > pre-40S ribosomal subunit nuclear assembly > UtpB module > assembly factor (UTP18)
Miscanthus sinensis, MapMan bin assignment (PLAZA 5.0)

Identifier: 17.1.3.2.1.3.1
Parent bin: Protein biosynthesis > ribosome biogenesis > small ribosomal subunit (SSU) > SSU processome > pre-40S ribosomal subunit nuclear assembly > UtpB module

Genes assigned to this bin (4):
- Misin05G064200
- Misin06G035900
- Misin18G264900
- Misin19G223600
